Organism: Marchantia polymorpha
Source: MapMan bin assignment (MapMan store resource 538)

Transcription factor (1):
mapoly0113s0034

Substrate(LEAFY) adaptor of regulatory SCF ubiquitin ligase (1):
mapoly0137s0025

Regulatory protein (1):
mapoly0007s0221

MapMan bin: Plant reproduction > flowering > floral meristem identity control
Identifier: 28.1.4
Parent bin: Plant reproduction > flowering
Child terms with annotated genes: Plant reproduction > flowering > floral meristem identity control > transcription factor (LEAFY) (1); Plant reproduction > flowering > floral meristem identity control > substrate(LEAFY) adaptor of regulatory SCF ubiquitin ligase (UFO) (1); Plant reproduction > flowering > floral meristem identity control > regulatory protein (LMI1) (1)
